EMBL GEMs Dubosiella newyorkensis NYU BL A4: Glycolysis / Gluconeogenesis
Organism: Dubosiella newyorkensis NYU BL A4
19 reactions and 28 genes.
The model file names no subsystems; reactions are grouped by the subsystem or pathway that their identifiers have in BiGG, VMH, KEGG or MetaCyc, so a group may be only a fragment of its pathway.

1. Enolase (ENO), EC 4.2.1.11
   D-Glycerate 2-phosphate <=> H2O + Phosphoenolpyruvate  (cytosol)
   Genes: eno

2. Pyruvate kinase (PYK), EC 2.7.1.40
   ADP + H+ + Phosphoenolpyruvate => ATP + Pyruvate  (cytosol)
   Genes: pyk or WP_083632212.1

3. L-lactate dehydrogenase (LDH_L), EC 1.1.1.27
   L-Lactate + Nicotinamide adenine dinucleotide <=> H+ + Nicotinamide adenine dinucleotide - reduced + Pyruvate  (cytosol)
   Genes: BO225_RS04285

4. Glucose 6 phosphate isomerase (G6PI3), EC 5.3.1.9
   Beta D glucose 6 phosphate <=> D-Fructose 6-phosphate  (cytosol)

5. Phosphofructokinase (PFK), EC 2.7.1.11
   ATP + D-Fructose 6-phosphate => ADP + D-Fructose 1,6-bisphosphate + H+  (cytosol)
   Genes: BO225_RS03395 or pfkA

6. Fructose-bisphosphate aldolase (FBA), EC 4.1.2.13
   D-Fructose 1,6-bisphosphate <=> Dihydroxyacetone phosphate + Glyceraldehyde 3-phosphate  (cytosol)
   Genes: fba or BO225_RS10935

7. Triose-phosphate isomerase (TPI), EC 5.3.1.1
   Dihydroxyacetone phosphate <=> Glyceraldehyde 3-phosphate  (cytosol)
   Genes: tpiA

8. Glyceraldehyde-3-phosphate dehydrogenase (GAPD), EC 1.2.1.59
   Glyceraldehyde 3-phosphate + Nicotinamide adenine dinucleotide + Phosphate <=> 3-Phospho-D-glyceroyl phosphate + H+ + Nicotinamide adenine dinucleotide - reduced  (cytosol)
   Genes: gap

9. Phosphoglycerate kinase (PGK), EC 2.7.2.3
   3-Phospho-D-glycerate + ATP <=> 3-Phospho-D-glyceroyl phosphate + ADP  (cytosol)
   Genes: BO225_RS10150

10. Phosphofructokinase (ppi-dependent (PFK_ppi), EC 2.7.1.90
   D-Fructose 6-phosphate + Diphosphate => D-Fructose 1,6-bisphosphate + H+ + Phosphate  (cytosol)
   Genes: BO225_RS00485

11. Glucose-6-phosphate isomerase (PGI), EC 5.3.1.9
   D-Glucose 6-phosphate <=> D-Fructose 6-phosphate  (cytosol)
   Genes: BO225_RS08895

12. Phosphoglycerate mutase (PGM), EC 5.4.2.12
   D-Glycerate 2-phosphate <=> 3-Phospho-D-glycerate  (cytosol)
   Genes: BO225_RS00055 or gpmA or BO225_RS02940 or BO225_RS07030

13. Glucose-6-phosphate phosphatase (G6PP), EC 3.1.3.9
   D-Glucose 6-phosphate + H2O => D-Glucose + Phosphate  (cytosol)
   Genes: BO225_RS04175 or BO225_RS10040

14. Hexokinase (D-glucose:ATP) (HEX1), EC 2.7.1.2
   ATP + D-Glucose => ADP + D-Glucose 6-phosphate + H+  (cytosol)
   Genes: BO225_RS04295 or BO225_RS05840 or BO225_RS10985

15. 1,4-alpha-glucan branching enzyme (glycogen -> bglycogen) (GLBRAN2), EC 2.4.1.18
   Glycogen => Branching glycogen  (cytosol)
   Genes: glgB

16. Glycogen phosphorylase (GLCP2), EC 2.4.1.1
   Branching glycogen + Phosphate => D-Glucose 1-phosphate  (cytosol)
   Genes: BO225_RS09900

17. Glucose-1-phosphate adenylyltransferase (GLGC), EC 2.7.7.27
   ATP + D-Glucose 1-phosphate + H+ => ADPglucose + Diphosphate  (cytosol)
   Genes: BO225_RS07520 or glgD

18. Glycogen synthase (ADPGlc) (GLCS1), EC 2.4.1.21
   ADPglucose => ADP + Glycogen + H+  (cytosol)
   Genes: glgA

19. Glycogen phosphorylase (GLCP)
   Glycogen + Phosphate => D-Glucose 1-phosphate  (cytosol)
   Genes: glgB or BO225_RS09900 or WP_076342343.1

Genes: eno, fba, BO225_RS10935, BO225_RS04175, BO225_RS10040, gap, glgB, BO225_RS09900, WP_076342343.1, glgA, BO225_RS07520, glgD, BO225_RS04295, BO225_RS05840, BO225_RS10985, BO225_RS04285, BO225_RS03395, pfkA, BO225_RS00485, BO225_RS08895, BO225_RS10150, BO225_RS00055, gpmA, BO225_RS02940, BO225_RS07030, pyk, WP_083632212.1, tpiA